Cysteine biosynthesis in Paraflavitalea soli 5GH32-13

Genome GCF_003555545.1 (Bacteroidota); 6 of 8 orthologous groups present.

- CysN, Sulfate adenylyltransferase large subunit (COG2895; EC 2.7.7.4): D3H65_RS19950 (WP_119051999.1, 413 aa)
  sulfate + ATP + H(+) = adenosine 5'-phosphosulfate + diphosphate
- CysC, Adenylylsulfate kinase (COG0529; EC 2.7.1.25): D3H65_RS24745 (WP_119052872.1, 178 aa)
  adenosine 5'-phosphosulfate + ATP = 3'-phosphoadenylyl sulfate + ADP + H(+)
- CysH, Phosphoadenylyl sulfate (PAPS) reductase (COG0175; EC 1.8.4.8): D3H65_RS06440 (WP_119049475.1, 354 aa), D3H65_RS19955 (WP_119052000.1, 302 aa), D3H65_RS19960 (WP_119052001.1, 238 aa)
  [thioredoxin]-disulfide + sulfite + adenosine 3',5'-bisphosphate + 2 H(+) = [thioredoxin]-dithiol + 3'-phosphoadenylyl sulfate
- CysJ, Sulfite reductase alpha subunit (flavoprotein) (COG0369; EC 1.8.1.2): D3H65_RS01570 (WP_119048575.1, 731 aa), D3H65_RS19940 (WP_119051997.1, 573 aa)
  hydrogen sulfide + 3 NADP(+) + 3 H2O = sulfite + 3 NADPH + 4 H(+)
- CysI, Sulfite reductase beta subunit (hemoprotein) (COG0155; EC 1.8.1.2): D3H65_RS19935 (WP_119051996.1, 557 aa)
  hydrogen sulfide + 3 NADP(+) + 3 H2O = sulfite + 3 NADPH + 4 H(+)
- CysK, Cysteine synthase (COG0031; EC 2.5.1.47): D3H65_RS19375 (WP_119051889.1, 303 aa), D3H65_RS28980 (WP_119053646.1, 314 aa), D3H65_RS30885 (WP_119054006.1, 453 aa)
  O-acetyl-L-serine + hydrogen sulfide = L-cysteine + acetate
Not found in this genome: MET3 (COG2046), CysE (COG1045)
